A KEGG organism pathway
Organism: Thermoanaerobacter wiegelii (Prokaryotes > Bacteria > Clostridia > Thermoanaerobacter)
Genes are placed on KEGG's reference pathway by orthology. The organism may not use every step.

Reaction sequence 1 (genes listed for only part of it):
1) Propanoyl-CoA => (S)-Methylmalonyl-CoA. Reaction R01859. No gene is listed for this step.
2) (S)-Methylmalonyl-CoA <=> (R)-Methylmalonyl-CoA. (R)-Methylmalonyl-CoA <=> (S)-Methylmalonyl-CoA (R02765, EC 5.1.99.1). Catalysed by methylmalonyl-CoA/ethylmalonyl-CoA epimerase: Thewi_2327.
3) (R)-Methylmalonyl-CoA <=> Succinyl-CoA (R00833, EC 5.4.99.2). Catalysed by methylmalonyl-CoA mutase, N-terminal domain: Thewi_2330; methylmalonyl-CoA mutase, C-terminal domain: Thewi_2329.

Further reactions:
L-Leucine <=> 4-Methyl-2-oxopentanoate. L-Leucine + 2-Oxoglutarate <=> 4-Methyl-2-oxopentanoate + L-Glutamate (R01090, EC 2.6.1.42). Catalysed by branched-chain amino acid aminotransferase: Thewi_1022.
Enzyme N6-(dihydrolipoyl)lysine => Enzyme N6-(lipoyl)lysine. Enzyme N6-(dihydrolipoyl)lysine + NAD+ <=> Enzyme N6-(lipoyl)lysine + NADH + H+ (R07618, EC 1.8.1.4). Catalysed by dihydrolipoyl dehydrogenase: Thewi_0096, Thewi_0296.
L-Leucine <=> 4-Methyl-2-oxopentanoate. L-Leucine + H2O + NAD+ <=> 4-Methyl-2-oxopentanoate + Ammonia + NADH + H+ (R01088, EC 1.4.1.9). Catalysed by leucine dehydrogenase: Thewi_2187.
(S)-2-Methylbutanoyl-CoA => 2-Methylbut-2-enoyl-CoA. (S)-2-Methylbutanoyl-CoA + Acceptor <=> 2-Methylbut-2-enoyl-CoA + Reduced acceptor (R03172, EC 1.3.8.1). Catalysed by butyryl-CoA dehydrogenase: Thewi_0616.
Acetyl-CoA <=> Acetoacetyl-CoA. 2 Acetyl-CoA <=> CoA + Acetoacetyl-CoA (R00238, EC 2.3.1.9). Catalysed by acetyl-CoA C-acetyltransferase: Thewi_0622.
2-Methylpropanoyl-CoA => 2-Methylprop-2-enoyl-CoA. 2-Methylpropanoyl-CoA + Acceptor <=> 2-Methylprop-2-enoyl-CoA + Reduced acceptor (R02661, EC 1.3.8.1). Catalysed by butyryl-CoA dehydrogenase: Thewi_0616.
L-Valine <=> 3-Methyl-2-oxobutanoic acid. L-Valine + 2-Oxoglutarate <=> 3-Methyl-2-oxobutanoic acid + L-Glutamate (R01214, EC 2.6.1.42). Catalysed by branched-chain amino acid aminotransferase: Thewi_1022.
L-Valine <=> 3-Methyl-2-oxobutanoic acid. L-Valine + H2O + NAD+ <=> 3-Methyl-2-oxobutanoic acid + Ammonia + NADH + H+ (R01434, EC 1.4.1.9). Catalysed by leucine dehydrogenase: Thewi_2187.
L-Isoleucine <=> (S)-3-Methyl-2-oxopentanoic acid. L-Isoleucine + 2-Oxoglutarate <=> (S)-3-Methyl-2-oxopentanoic acid + L-Glutamate (R02199, EC 2.6.1.42). Catalysed by branched-chain amino acid aminotransferase: Thewi_1022.

This pathway is Valine, leucine and isoleucine degradation - Thermoanaerobacter wiegelii.
KEGG pathway twi00280
Class: Metabolism > Amino acid metabolism
